Gemmobacter-aquarius (paromita98/RECONSTRUCTION-OF-GENOME-SCALE-METABOLIC-MODEL): PWY-8148
Organism: Paragemmobacter aquarius
6 reactions and 1 gene.

1. ATP:NAD+ 2'-phosphotransferase, EC 2.7.1.23
   ATP + NAD => H+ + ADP + NADP  (cytosol)
   Genes: NZ_CP028918_1_2778850_2778098

2. NAD kinase (GTP), EC 2.7.1.23
   NAD + GTP => H+ + NADP + GDP  (cytosol)
   Genes: NZ_CP028918_1_2778850_2778098

3. NAD kinase (dATP), EC 2.7.1.23
   NAD + dATP => H+ + NADP + dADP  (cytosol)
   Genes: NZ_CP028918_1_2778850_2778098

4. NAD kinase (dGTP), EC 2.7.1.23
   NAD + dGTP => H+ + NADP + dGDP  (cytosol)
   Genes: NZ_CP028918_1_2778850_2778098

5. NAD kinase (dCTP), EC 2.7.1.23
   NAD + dCTP => H+ + NADP + dCDP  (cytosol)
   Genes: NZ_CP028918_1_2778850_2778098

6. NAD kinase (dTTP), EC 2.7.1.23
   NAD + TTP => H+ + NADP + dTDP  (cytosol)
   Genes: NZ_CP028918_1_2778850_2778098